# Hormone signaling - Canis lupus familiaris (dog)
KEGG pathway cfa04081
Organism: Canis lupus familiaris (dog) (Eukaryotes > Animals > Mammals > Carnivora)
The steps and any description are KEGG's general ones. This genome's genes are matched to them by orthology.
Class: Environmental Information Processing > Signaling molecules and interaction

[Interactions and regulation (reference wiring, genes placed by orthology)]
TRH activates TRHR/485909 [TRHR].
TRHR/485909 [TRHR] activates GNAQ group (GNAQ, GNA11, GNA14, GNA15, GNB1, GNB2, GNB3, GNB4, GNB5, GNG2, GNG3, GNG4, GNG5, GNG7, GNG8, GNG10, GNG11, GNG12, GNG14, GNG13, GNGT1, GNGT2, 119863873 [GNG10]).
GNAQ group activates PLCB2 group (PLCB2, PLCB3, PLCB4, PLCB1).
NPPA activates NPR1 and NPR3.
NPR1 activates 3',5'-Cyclic GMP.
3',5'-Cyclic GMP activates PRKG1/PRKG2.
NPR3 activates GNAI2 group (GNAI2, GNAI1, GNAI3, GNAO1, GNB1, GNB2, GNB3, GNB4, GNB5, GNG2, GNG3, GNG4, GNG5, GNG7, GNG8, GNG10, GNG11, GNG12, GNG14, GNG13, GNGT1, GNGT2, 119863873 [GNG10]).
GNAI2 group inhibits ADCY1 group (ADCY1, ADCY2, ADCY3, ADCY4, ADCY5, ADCY6, ADCY7, ADCY8, ADCY9).
ADCY1 group activates 3',5'-Cyclic AMP.
3',5'-Cyclic AMP activates PRKACA/PRKACB.
Urodilatin activates NPR3 and NPR1.
GHRH activates GHRHR.
GHRHR activates GNAS group (GNAS, GNB1, GNB2, GNB3, GNB4, GNB5, GNG2, GNG3, GNG4, GNG5, GNG7, GNG8, GNG10, GNG11, GNG12, GNG14, GNG13, GNGT1, GNGT2, 119863873 [GNG10]).
GNAS group activates ADCY1 group.
SST activates SSTR1 group (SSTR1, SSTR2, SSTR3, SSTR5).
SSTR1 group activates GNAI2 group.
GNRH2P/GNRH1 activates GNRHR.
GNRHR activates GNAQ group and GNAS group.
CRH group (CRH, UCN, UCN2, UCN3) activates CRHR1/CRHR2.
CRHR1/CRHR2 activates GNAQ group, GNAI2 group and GNAS group.
NPPB activates NPR1 and NPR3.
NPPC activates NPR2 and NPR3.
NPR2 activates 3',5'-Cyclic GMP.
L-Noradrenaline/L-Adrenaline activates ADRA1A/ADRA1B/ADRA1D, ADRA2A/ADRA2B/ADRA2C and ADRB1/ADRB2/ADRB3.
ADRB1/ADRB2/ADRB3 activates GNAS group and GNAI2 group.
ADRA2A/ADRA2B/ADRA2C activates GNAI2 group.
ADRA1A/ADRA1B/ADRA1D activates GNAQ group.
HCRT activates HCRTR1/HCRTR2.
HCRTR1/HCRTR2 activates GNAQ group and GNAS group.
PRLH activates PRLHR.
PRLHR activates GNAQ group and GNAI2 group.
AGT activates AGTR1 and AGTR2.
AGTR2 activates GNAI2 group.
GNAI2 group activates NOS1.
AGTR1 activates GNAQ group.
HAMP inhibits SLC40A1.
Dopamine activates DRD1/DRD5, DRD2/DRD3/DRD4 and the complex of DRD1 + DRD2.
DRD2/DRD3/DRD4 activates GNAI2 group.
DRD1/DRD5 activates GNAS group.
DRD1 activates GNAQ group.
DRD1 binds DRD2.
PMCH activates MCHR1/MCHR2.
MCHR1/MCHR2 activates GNAQ group and GNAI2 group.
OXT activates OXTR.
OXTR activates GNAQ group.
AVP activates AVPR1A/AVPR1B and AVPR2.
AVPR2 activates GNAQ group.
AVPR1A/AVPR1B activates GNAS group.
IGF1/IGF2 activates IGF1R.
IGF1R activates IRS1/IRS2/IRS4.
IRS1/IRS2/IRS4 activates PIK3CB group (PIK3CB, PIK3CG, PIK3CA, PIK3CD, PIK3R1, PIK3R2, PIK3R5, 100856339 [PIK3R1_2_3]).
INS activates INSR.
INSR activates IRS1/IRS2/IRS4.
GCG activates GCGR.
GCGR activates GNAS group and GNAQ group.
PENK/PDYN/PNOC activates OPRD1 group (OPRD1, OPRK1, OPRM1, OPRL1).
OPRD1 group activates GNAQ group and GNAI2 group.
TSHB/CGA activates TSHR.
TSHR activates GNAS group and GNAQ group.
GH1 activates GHR.
GHR activates JAK2.
JAK2 activates STAT5A/STAT5B.
beta-Endorphin activates OPRD1 group.
IAPP activates CALCR group (CALCR, RAMP1, RAMP2, RAMP3).
CALCR group activates GNAS group.
EPO activates EPOR.
EPOR activates JAK2.
GHRL activates GHSR.
GHSR activates GNAS group and GNAQ group.
FSHB/CGA activates FSHR.
FSHR activates GNAS group.
3',5'-Cyclic AMP activates RAPGEF3/RAPGEF4.
CGA activates LHCGR.
LHCGR activates GNAS group and GNAQ group.
alpha-Melanotropin/beta-Melanotropin/gamma-Melanotropin activates MC1R group (MC1R, MC2R, MC3R, MC4R, MC5R).
MC1R group activates GNAS group, GNAI2 group and GNAQ group.
Corticotropin activates MC1R group.
GAST activates CCKBR.
CCKBR activates GNAQ group and GNA12 group (GNA12, GNA13, GNB1, GNB2, GNB3, GNB4, GNB5, GNG2, GNG3, GNG4, GNG5, GNG7, GNG8, GNG10, GNG11, GNG12, GNG14, GNG13, GNGT1, GNGT2, 119863873 [GNG10]).
GNA12 group activates RHOA.
GUCA2B/GUCA2A activates GUCY2C.
GUCY2C activates 3',5'-Cyclic GMP.
CCK activates CCKAR/CCKBR.
CCKAR/CCKBR activates GNAQ group and GNA12 group.
GIP activates GIPR.
GIPR activates GNAS group.
PRL activates PRLR.
PRLR activates JAK2.
JAK2 activates STAT3/STAT5A/STAT5B.
Triiodothyronine activates THRA/THRB.
VIP activates VIPR1/VIPR2.
VIPR1/VIPR2 activates GNAS group, GNAI2 group and GNAQ group.
Glucagon-like peptide 1 activates GLP1R.
GLP1R activates GNAS group and GNAQ group.
CRSP-3 group (CRSP-3, CRSP-4, CRSP-2, CALCB, CALCA, 100686142 [CALC]) activates CALCR.
CALCR activates GNAS group, GNAI2 group and GNAQ group.
Triiodothyronine activates ITGAV/ITGB3.
ITGAV/ITGB3 activates PLCB2 group and SRC.
Thyroxine activates ITGAV/ITGB3.
Calcitonin gene-related peptide 1/Calcitonin gene-related peptide 2 activates CALCR.
MLN activates MLNR.
AMH activates AMHR2.
AMHR2 activates SMAD1/SMAD5/SMAD9.
AMHR2 binds ACVR1/BMPR1A/BMPR1B.
SMAD1/SMAD5/SMAD9 activates SMAD4.
Estradiol-17beta activates ESR1/ESR2 and GPER1.
GPER1 activates GNAS group.
ESR1/ESR2 activates SRC.
SRC activates PIK3CB group.
PTH activates PTH1R.
PTH1R activates GNAQ group and GNAS group.
PTHLH activates PTH1R.
ADIPOQ activates ADIPOR2/ADIPOR1.
ADIPOR2/ADIPOR1 activates APPL1.
APPL1 activates STK11.
LEP activates LEPR.
LEPR activates JAK2.
THPO activates MPL.
MPL activates JAK2.

[Genes]
PIK3CB (477085): phosphatidylinositol 4,5-bisphosphate 3-kinase catalytic subunit beta isoform [K00922; EC 2.7.1.153]
PIK3CG (483266): phosphatidylinositol 4,5-bisphosphate 3-kinase catalytic subunit gamma isoform isoform X2 [K00922; EC 2.7.1.153]
PIK3CA (488084): phosphatidylinositol 4,5-bisphosphate 3-kinase catalytic subunit alpha isoform [K00922; EC 2.7.1.153]
PIK3CD (489644): phosphatidylinositol 4,5-bisphosphate 3-kinase catalytic subunit delta isoform isoform X3 [K00922; EC 2.7.1.153]
DIO1 (403635): type I iodothyronine deiodinase [K01562; EC 1.21.99.4]
100856339: phosphatidylinositol 3-kinase regulatory subunit gamma isoform X1 [K02649]
PIK3R1 (487235): phosphatidylinositol 3-kinase regulatory subunit alpha isoform X1 [K02649]
PIK3R2 (609956): phosphatidylinositol 3-kinase regulatory subunit beta [K02649]
PIK3R5 (612805): phosphoinositide 3-kinase regulatory subunit 5 isoform X1 [K02649]
ADRA1A (403866): alpha-1A adrenergic receptor [K04135]
ADRA1B (403962): alpha-1B adrenergic receptor [K04136]
ADRA1D (111092035): alpha-1D adrenergic receptor [K04137]
ADRA2A (486888): alpha-2A adrenergic receptor [K04138]
ADRA2B (100855976): alpha-2B adrenergic receptor isoform X1 [K04139]
ADRA2C (488793): LOW QUALITY PROTEIN: alpha-2C adrenergic receptor [K04140]
ADRB1 (493972): beta-1 adrenergic receptor [K04141]
ADRB2 (403910): beta-2 adrenergic receptor [K04142]
ADRB3 (442979): beta-3 adrenergic receptor [K04143]
DRD1 (489110): D(1A) dopamine receptor [K04144]
DRD2 (403701): D(2) dopamine receptor [K04145]
DRD3 (487984): D(3) dopamine receptor [K04146]
DRD4 (119864199): D(4) dopamine receptor isoform X1 [K04147]
AGTR1 (403836): type-1 angiotensin II receptor [K04166]
AGTR2 (403835): type-2 angiotensin II receptor [K04167]
CCKAR (488846): cholecystokinin receptor type A [K04194]
CCKBR (485333): gastrin/cholecystokinin type B receptor isoform X1 [K04195]
MC1R (489652): melanocyte-stimulating hormone receptor [K04199]
MC2R (100855756): adrenocorticotropic hormone receptor [K04200]
MC3R (485938): melanocortin receptor 3 [K04201]
MC4R (483961): melanocortin receptor 4 [K04202]
MC5R (483981): melanocortin receptor 5 [K04203]
OPRD1 (487329): delta-type opioid receptor [K04213]
OPRK1 (486951): kappa-type opioid receptor [K04214]
OPRM1 (484041): mu-type opioid receptor [K04215]
OPRL1 (485985): nociceptin receptor isoform X3 [K04216]
SSTR1 (403455): somatostatin receptor type 1 [K04217]
SSTR2 (403472): somatostatin receptor type 2 [K04218]
SSTR3 (481272): somatostatin receptor type 3 [K04219]
SSTR5 (403454): somatostatin receptor type 5 [K04221]
AVPR1A (481142): vasopressin V1a receptor [K04226]
AVPR1B (488578): vasopressin V1b receptor [K04227]
AVPR2 (403804): vasopressin V2 receptor [K04228]
OXTR (484670): oxytocin receptor [K04229]
HCRTR1 (100855896): orexin receptor type 1 [K04238]
HCRTR2 (399545): orexin receptor type 2 [K04239]
GPER1 (480808): G-protein coupled estrogen receptor 1 [K04246]
FSHR (481367): follicle-stimulating hormone receptor isoform X1 [K04247]
LHCGR (481365): lutropin-choriogonadotropic hormone receptor [K04248]
TSHR (403968): thyrotropin receptor precursor [K04249]
GNRHR (403718): gonadotropin-releasing hormone receptor [K04280]
TRHR (482007): thyrotropin-releasing hormone receptor [K04282]
485909: thyrotropin-releasing hormone receptor-like isoform X3 [K04282]
GHSR (100101479): growth hormone secretagogue receptor type 1 [K04284]
PRLHR (486911): prolactin-releasing peptide receptor [K04314]
MCHR1 (403563): melanin-concentrating hormone receptor 1 [K04320]
PRKACA (403556): cAMP-dependent protein kinase catalytic subunit alpha [K04345; EC 2.7.11.11]
PRKACB (479975): cAMP-dependent protein kinase catalytic subunit beta isoform X2 [K04345; EC 2.7.11.11]
GNA12 (102154318): guanine nucleotide-binding protein subunit alpha-12 isoform X3 [K04346]
GNG12 (100686332): guanine nucleotide-binding protein G(I)/G(S)/G(O) subunit gamma-12 [K04347]
GNG14 (611002): putative guanine nucleotide-binding protein G(I)/G(S)/G(O) subunit gamma-14 isoform X1 [K04347]
RAPGEF4 (488402): rap guanine nucleotide exchange factor 4 isoform X8 [K04351]
JAK2 (484185): tyrosine-protein kinase JAK2 isoform X13 [K04447; EC 2.7.10.2]
SMAD4 (476196): mothers against decapentaplegic homolog 4 isoform X2 [K04501]
RHOA (403954): transforming protein RhoA [K04513]
INS (483665): insulin precursor [K04526]
INSR (484990): insulin receptor isoform X3 [K04527; EC 2.7.10.1]
GNAO1 (609157): guanine nucleotide-binding protein G(o) subunit alpha isoform X1 [K04534]
GNB1 (403912): guanine nucleotide-binding protein G(I)/G(S)/G(T) subunit beta-1 [K04536]
GNB2 (479733): guanine nucleotide-binding protein G(I)/G(S)/G(T) subunit beta-2 isoform X1 [K04537]
GNB4 (488087): guanine nucleotide-binding protein subunit beta-4 [K04538]
GNB5 (608623): guanine nucleotide-binding protein subunit beta-5 isoform X2 [K04539]
GNG3 (483783): guanine nucleotide-binding protein G(I)/G(S)/G(O) subunit gamma-3 [K04540]
GNG4 (607513): guanine nucleotide-binding protein G(I)/G(S)/G(O) subunit gamma-4 [K04541]
GNG5 (100683432): guanine nucleotide-binding protein G(I)/G(S)/G(O) subunit gamma-5 [K04542]
GNG7 (612139): guanine nucleotide-binding protein G(I)/G(S)/G(O) subunit gamma-7 [K04543]
GNG8 (106559760): guanine nucleotide-binding protein G(I)/G(S)/G(O) subunit gamma-8 [K04544]
GNG10 (100534634): guanine nucleotide-binding protein G(I)/G(S)/G(O) subunit gamma-10 [K04545]
119863873: guanine nucleotide-binding protein G(I)/G(S)/G(O) subunit gamma-10 [K04545]
GNG11 (100855806): guanine nucleotide-binding protein G(I)/G(S)/G(O) subunit gamma-11 [K04546]
GNG13 (611349): guanine nucleotide-binding protein G(I)/G(S)/G(O) subunit gamma-13 isoform X2 [K04547]
GNGT1 (403895): guanine nucleotide-binding protein G(T) subunit gamma-T1 [K04548]
GNGT2 (403617): guanine nucleotide-binding protein G(I)/G(S)/G(O) subunit gamma-T2 [K04549]
CALCR (482306): calcitonin receptor precursor [K04576]
CRHR1 (610380): corticotropin-releasing factor receptor 1 isoform X2 [K04578]
CRHR2 (482384): corticotropin-releasing factor receptor 2 isoform X3 [K04579]
GIPR (484439): gastric inhibitory polypeptide receptor isoform X2 [K04580]
GLP1R (481778): glucagon-like peptide 1 receptor isoform X1 [K04581]
GCGR (483368): glucagon receptor [K04583]
GHRHR (482385): growth hormone-releasing hormone receptor [K04584]
PTH1R (403779): parathyroid hormone/parathyroid hormone-related peptide receptor precursor [K04585]
VIPR1 (477035): vasoactive intestinal polypeptide receptor 1 isoform X2 [K04589]
VIPR2 (611663): vasoactive intestinal polypeptide receptor 2 isoform X2 [K04590]
GNAI2 (442957): guanine nucleotide-binding protein G(i) subunit alpha-2 [K04630]
GNAI1 (478227): guanine nucleotide-binding protein G(i) subunit alpha-1 [K04630]
GNAI3 (611810): guanine nucleotide-binding protein G(i) subunit alpha isoform X2 [K04630]
GNAS (403943): guanine nucleotide-binding protein G(s) subunit alpha [K04632]
GNAQ (403928): guanine nucleotide-binding protein G(q) subunit alpha [K04634]
GNA11 (403914): guanine nucleotide-binding protein subunit alpha-11 [K04635]
GNA14 (484156): guanine nucleotide-binding protein subunit alpha-14 [K04636]
GNA15 (485063): guanine nucleotide-binding protein subunit alpha-15 [K04637]
GNA13 (490901): guanine nucleotide-binding protein subunit alpha-13 isoform X1 [K04639]
AMH (485072): muellerian-inhibiting factor precursor [K04665]
AMHR2 (486506): LOW QUALITY PROTEIN: anti-Muellerian hormone type-2 receptor isoform X5 [K04672; EC 2.7.11.30]
BMPR1A (489077): bone morphogenetic protein receptor type-1A [K04673; EC 2.7.11.30]
ACVR1 (478757): activin receptor type-1 [K04675; EC 2.7.11.30]
SMAD1 (475456): mothers against decapentaplegic homolog 1 [K04676]
STAT3 (490967): signal transducer and activator of transcription 3 isoform X1 [K04692]
MCHR2 (403562): melanin-concentrating hormone receptor 2 [K05054]
LEPR (450207): leptin receptor [K05062]
EPOR (484943): erythropoietin receptor precursor [K05079]
GHR (403721): growth hormone receptor precursor [K05080]
PRLR (479363): prolactin receptor isoform X2 [K05081]
MPL (610801): thrombopoietin receptor isoform X1 [K05082]
IGF1R (442951): insulin-like growth factor 1 receptor isoform X1 [K05087; EC 2.7.10.1]
CCK (609547): cholecystokinins [K05226]
POMC (403659): pro-opiomelanocortin [K05228]
PMCH (449022): pro-MCH precursor [K05229]
SST (403993): somatostatin precursor [K05237]
AVP (403579): vasopressin-neurophysin 2-copeptin precursor [K05242]
OXT (100856247): oxytocin-neurophysin 1 [K05243]
HCRT (607641): orexin precursor [K05246]
FSHB (485428): follitropin subunit beta [K05250]
TSHB (403973): thyrotropin subunit beta precursor [K05251]
GNRH2P (102151131): uncharacterized protein LOC102151131 [K05252]
GNRH1 (608671): progonadoliberin-1 [K05252]
TRH (100855474): thyrotropin releasing hormone [K05253]
GHRL (403587): appetite-regulating hormone preproprotein [K05254]
CRH (486977): corticoliberin precursor [K05256]
UCN2 (100683848): urocortin-2 [K05257]
UCN3 (100856134): urocortin-3 [K05257]
GIP (100856162): gastric inhibitory polypeptide [K05258]
GCG (403571): pro-glucagon precursor [K05259]
GHRH (485863): somatoliberin precursor [K05260]
PTH (403986): parathyroid hormone precursor [K05261]
VIP (484038): vasoactive intestinal peptide isoform X2 [K05264]
MLN (481748): motilin precursor [K05265]
MLNR (608252): motilin receptor [K05266]
PRLH (111092307): prolactin-releasing peptide [K05269]
LEP (403616): leptin precursor [K05424]
EPO (404002): LOW QUALITY PROTEIN: erythropoietin [K05437]
GH1 (403795): somatotropin precursor [K05438]
PRL (488241): prolactin precursor [K05439]
IGF1 (610255): insulin-like growth factor I precursor [K05459]
THRA (403601): thyroid hormone receptor alpha [K05547]
SRC (485864): proto-oncogene tyrosine-protein kinase Src isoform X1 [K05704; EC 2.7.10.2]
DRD5 (488824): D(1B) dopamine receptor [K05840]
PLCB2 (100856190): 1-phosphatidylinositol 4,5-bisphosphate phosphodiesterase beta-2 isoform X1 [K05858; EC 3.1.4.11]
PLCB3 (476034): 1-phosphatidylinositol 4,5-bisphosphate phosphodiesterase beta-3 isoform X2 [K05858; EC 3.1.4.11]
PLCB4 (477160): 1-phosphatidylinositol 4,5-bisphosphate phosphodiesterase beta-4 isoform X1 [K05858; EC 3.1.4.11]
PLCB1 (485773): 1-phosphatidylinositol 4,5-bisphosphate phosphodiesterase beta-1 isoform X1 [K05858; EC 3.1.4.11]
ITGAV (488437): integrin alpha-V isoform X5 [K06487]
ITGB3 (403788): integrin beta-3 precursor [K06493]
THPO (100855822): thrombopoietin isoform X1 [K06854]
IRS2 (485548): insulin receptor substrate 2 isoform X8 [K07187]
ADIPOQ (403625): adiponectin precursor [K07296]
ADIPOR2 (477732): adiponectin receptor protein 2 isoform X1 [K07297]
ADIPOR1 (479995): adiponectin receptor protein 1 [K07297]
STK11 (485088): serine/threonine-protein kinase STK11 isoform X1 [K07298; EC 2.7.11.1]
PRKG1 (609616): cGMP-dependent protein kinase 1 isoform X3 [K07376; EC 2.7.11.12]
GNB3 (403511): guanine nucleotide-binding protein G(I)/G(S)/G(T) subunit beta-3 [K07825]
GNG2 (610817): guanine nucleotide-binding protein G(I)/G(S)/G(O) subunit gamma-2 isoform X1 [K07826]
RAPGEF3 (486591): rap guanine nucleotide exchange factor 3 [K08014]
IAPP (403909): islet amyloid polypeptide precursor [K08039]
ADCY1 (607357): LOW QUALITY PROTEIN: adenylate cyclase type 1 isoform X5 [K08041; EC 4.6.1.1]
ADCY2 (478624): adenylate cyclase type 2 isoform X1 [K08042; EC 4.6.1.1]
ADCY3 (482994): adenylate cyclase type 3 [K08043; EC 4.6.1.1]
ADCY4 (480271): adenylate cyclase type 4 isoform X2 [K08044; EC 4.6.1.1]
ADCY5 (403859): adenylate cyclase type 5 [K08045; EC 4.6.1.1]
ADCY6 (477625): adenylate cyclase type 6 [K08046; EC 4.6.1.1]
ADCY7 (487289): adenylate cyclase type 7 isoform X1 [K08047; EC 4.6.1.1]
ADCY8 (482045): adenylate cyclase type 8 isoform X2 [K08048; EC 4.6.1.1]
ADCY9 (490031): adenylate cyclase type 9 isoform X2 [K08049; EC 4.6.1.1]
SLC16A10 (612335): monocarboxylate transporter 10 isoform X2 [K08187]
SLC16A2 (491964): monocarboxylate transporter 8 [K08231]
THRB (403599): thyroid hormone receptor beta isoform X2 [K08362]
RAMP1 (607163): receptor activity-modifying protein 1 [K08447]
RAMP2 (480515): receptor activity-modifying protein 2 isoform X1 [K08448]
RAMP3 (100855938): receptor activity-modifying protein 3 isoform X1 [K08449]
CGA (403483): glycoprotein hormones alpha chain precursor [K08522]
ESR1 (403640): estrogen receptor [K08550]
ESR2 (403639): estrogen receptor beta [K08551]
APPL1 (484716): DCC-interacting protein 13-alpha isoform X2 [K08733]
SLCO1C1 (609603): solute carrier organic anion transporter family member 1C1 isoform X2 [K08747]
AGT (403783): angiotensinogen [K09821]
STAT5A (490968): signal transducer and activator of transcription 5A isoform X2 [K11223]
STAT5B (490969): signal transducer and activator of transcription 5B isoform X2 [K11224]
GUCY2C (486671): heat-stable enterotoxin receptor isoform X5 [K12320; EC 4.6.1.2]
NPR1 (490455): atrial natriuretic peptide receptor 1 [K12323; EC 4.6.1.2]
NPR2 (474762): atrial natriuretic peptide receptor 2 isoform X1 [K12324; EC 4.6.1.2]
NPR3 (612616): atrial natriuretic peptide clearance receptor [K12325]
CRSP-3 (100187714): calcitonin receptor-stimulating peptide 3 precursor [K12332]
CRSP-4 (100187715): calcitonin receptor-stimulating peptide 4 precursor [K12332]
100686142: calcitonin receptor-stimulating peptide 2-like [K12332]
CRSP-2 (403414): calcitonin receptor-stimulating peptide 2 precursor [K12332]
CALCB (403415): calcitonin receptor-stimulating peptide 1 precursor [K12332]
CALCA (403946): calcitonin isoform 1 preproprotein [K12332]
NPPA (608289): natriuretic peptides A precursor [K12334]
NPPB (487441): natriuretic peptides B [K12335]
NPPC (610169): C-type natriuretic peptide [K12336]
NOS1 (477498): nitric oxide synthase, brain [K13240; EC 1.14.13.39]
BMPR1B (478484): bone morphogenetic protein receptor type-1B [K13578; EC 2.7.11.30]
GAST (100685087): gastrin [K13768]
IGF2 (483664): insulin-like growth factor II isoform b precursor [K13769]
SLC40A1 (478837): solute carrier family 40 member 1 isoform X2 [K14685]
HEPHL1 (485127): ferroxidase HEPHL1 [K14735; EC 1.16.3.1]
HEPH (491926): hephaestin isoform X2 [K14735; EC 1.16.3.1]
PDYN (485808): proenkephalin-B [K15840]
IRS1 (486148): insulin receptor substrate 1 [K16172]
SMAD5 (481520): mothers against decapentaplegic homolog 5 [K16790]
SMAD9 (486006): mothers against decapentaplegic homolog 9 isoform X1 [K16791]
IRS4 (492059): insulin receptor substrate 4 [K17446]
DIO2 (490813): type II iodothyronine deiodinase [K17904; EC 1.21.99.4]
PENK (100687307): proenkephalin-A [K18832]
PRKG2 (100855930): cGMP-dependent protein kinase 2 isoform X1 [K19477; EC 2.7.11.12]
PTHLH (403987): parathyroid hormone-related protein [K22608]
HAMP (492281): hepcidin precursor [K23106]
UCN (611041): urocortin [K23142]
GUCA2B (100684829): guanylate cyclase activator 2 [K25556]
GUCA2A (482446): guanylate cyclase activator 2 [K25556]
PNOC (486095): prepronociceptin isoform X1 [K25696]
